Glycine biosynthesis in Flavobacterium oncorhynchi

Class: Amino-acid biosynthesis. Proteins placed by automatic annotation (unreviewed entries).

Sub-pathway: glycine from L-serine
Step 1 of 1: glycine hydroxymethyltransferase (EC 2.1.2.1). Genes: glyA (B0A75_18735, A0A226HNL9)
  (6R)-5,10-methylene-5,6,7,8-tetrahydrofolate + glycine + H2O = (6S)-5,6,7,8-tetrahydrofolate + L-serine [RHEA:15481]
